Organism: [Brevibacterium] flavum. Proteins placed by automatic annotation (unreviewed entries).

Member: glucuronate isomerase (EC 5.3.1.12). Genes: YH66_12455 (A0A0F6WR94)
  D-glucuronate = D-fructuronate [RHEA:13049]

Pathway: pentose and glucuronate interconversion (carbohydrate metabolism) in [Brevibacterium] flavum.
